# Protein export - Paenibacillus salivarius
KEGG pathway pady03060
Organism: Paenibacillus salivarius (Prokaryotes > Bacteria > Bacilli > Paenibacillus)
Genes are placed on KEGG's reference pathway by orthology. The organism may not use every step.
Only part of this genome's gene assignments is listed here.
Class: Genetic Information Processing > Folding, sorting and degradation

[Genes]
- ffs (ACSFXJ_00695): signal recognition particle 4.5S RNA [K01983]
- secG (ACSFXJ_01075): preprotein translocase subunit SecG [K03075]
- ftsY (ACSFXJ_15855): fused signal recognition particle receptor [K03110]
